Organism: Wenzhouxiangella sediminis. Proteins placed by automatic annotation (unreviewed entries).

Sub-pathway: chorismate from D-erythrose 4-phosphate and phosphoenolpyruvate
Step 2 of 7: 3-dehydroquinate synthase (EC 4.2.3.4). Genes: aroB (DZC52_10695, A0A3E1K7B2)
  7-phospho-2-dehydro-3-deoxy-D-arabino-heptonate = 3-dehydroquinate + phosphate [RHEA:21968]
Step 3 of 7: 3-dehydroquinate dehydratase (EC 4.2.1.10). Genes: aroQ (DZC52_07250, A0A3E1K9F6)
  3-dehydroquinate = 3-dehydroshikimate + H2O [RHEA:21096]
Step 4 of 7: shikimate dehydrogenase (NADP(+)) (EC 1.1.1.25). Genes: aroE (DZC52_08705, A0A3E1K8K6)
  shikimate + NADP(+) = 3-dehydroshikimate + NADPH + H(+) [RHEA:17737]
Step 5 of 7: shikimate kinase (EC 2.7.1.71). Genes: aroK (DZC52_10700, A0A3E1K7L5)
  shikimate + ATP = 3-phosphoshikimate + ADP + H(+) [RHEA:13121]
Step 6 of 7: 3-phosphoshikimate 1-carboxyvinyltransferase (EC 2.5.1.19). Genes: aroA (DZC52_06290, A0A3E1K9L7)
  3-phosphoshikimate + phosphoenolpyruvate = 5-O-(1-carboxyvinyl)-3-phosphoshikimate + phosphate [RHEA:21256]
Step 7 of 7: chorismate synthase (EC 4.2.3.5). Genes: aroC (DZC52_09535, A0A3E1K7R7)
  5-O-(1-carboxyvinyl)-3-phosphoshikimate = chorismate + phosphate [RHEA:21020]

Pathway: chorismate biosynthesis (metabolic intermediate biosynthesis) in Wenzhouxiangella sediminis.
